Polypeptide chain elongation in Salinicola socius

Class: Protein biosynthesis. Proteins placed by automatic annotation (unreviewed entries).

Other members. Genes: efp (BTW07_09785, A0A1Q8SSL8)
